DUMP biosynthesis in Mycolicibacterium grossiae

Class: Pyrimidine metabolism. Proteins placed by automatic annotation (unreviewed entries).

Sub-pathway: dUMP from dCTP
Step 1 of 1: dCTP deaminase (dUMP-forming) (EC 3.5.4.30). Genes: dcd (BEL07_20470, A0A1E8Q0G4)
  dCTP + 2 H2O = dUMP + NH4(+) + diphosphate [RHEA:19205]

Sub-pathway: dUMP from dCTP (dUTP route)
Step 2 of 2: dUTP diphosphatase (EC 3.6.1.23). Genes: dut (BEL07_02730, A0A1E8Q9U3)
  dUTP + H2O = dUMP + diphosphate + H(+) [RHEA:10248]
